# Ubiquitin mediated proteolysis - Aricia agestis (brown argus)
KEGG pathway aage04120
Organism: Aricia agestis (brown argus) (Eukaryotes > Animals > Insects > Lepidoptera)
Projected from a reference pathway through KEGG orthologs, so not all of it need apply to this organism.
Class: Genetic Information Processing > Folding, sorting and degradation

[Genes]
121734054: uncharacterized protein LOC121734054 [K08770]
121734374: polyubiquitin-C isoform X1 [K08770]
RpL40 (121736386): ubiquitin-60S ribosomal protein L40 [K02927]
RpS27A (121733859): ubiquitin-40S ribosomal protein S27a [K02977]
Uba1 (121733024): ubiquitin-like modifier-activating enzyme 1 [K03178; EC 6.2.1.45]
Aos1 (121737258): SUMO-activating enzyme subunit 1 [K10684; EC 6.2.1.45]
Uba2 (121738893): SUMO-activating enzyme subunit 2 [K10685; EC 6.2.1.45]
Uba3 (121727503): NEDD8-activating enzyme E1 catalytic subunit [K10686; EC 6.2.1.64]
Ubc6 (121735797): ubiquitin-conjugating enzyme E2-17 kDa [K10573; EC 2.3.2.23]
vih (121740360): ubiquitin-conjugating enzyme E2 C [K06688; EC 2.3.2.23]
eff (121740002): ubiquitin-conjugating enzyme E2-17 kDa [K06689; EC 2.3.2.23]
Ubc2 (121732055): ubiquitin-conjugating enzyme E2-24 kDa isoform X1 [K20217; EC 2.3.2.23]
121730173: NEDD8-conjugating enzyme UBE2F-like [K10687; EC 2.3.2.34]
121727747: ubiquitin-conjugating enzyme E2 G1 isoform X1 [K10575; EC 2.3.2.23]
Ubc7 (121738669): ubiquitin-conjugating enzyme E2 G2 isoform X1 [K04555; EC 2.3.2.23]
UbcE2H (121736418): ubiquitin-conjugating enzyme E2 H [K10576; EC 2.3.2.23]
lwr (121732966): SUMO-conjugating enzyme UBC9-A [K10577]
121725945: ubiquitin-conjugating enzyme E2 J1-like [K10578; EC 2.3.2.23]
121734400: ubiquitin-conjugating enzyme E2 J2 [K04554; EC 2.3.2.23]
Ubc4 (121739103): ubiquitin-conjugating enzyme E2-22 kDa [K04649; EC 2.3.2.23]
Ubc10 (121728119): ubiquitin-conjugating enzyme E2 L3 [K04552; EC 2.3.2.23]
UbcE2M (121729269): NEDD8-conjugating enzyme Ubc12 [K10579; EC 2.3.2.34]
Ubc13 (121730635): ubiquitin-conjugating enzyme E2 N [K10580; EC 2.3.2.23]
121732538: (E3-independent) E2 ubiquitin-conjugating enzyme UBE2O isoform X1 [K10581; EC 2.3.2.24]
121734507: ubiquitin-conjugating enzyme E2 Q2 [K10582; EC 2.3.2.23]
121725324: ubiquitin-conjugating enzyme E2Q-like protein 1 [K10582; EC 2.3.2.23]
121737341: ubiquitin-conjugating enzyme E2 R2 [K02207; EC 2.3.2.23]
121731829: ubiquitin-conjugating enzyme E2 S [K10583; EC 2.3.2.23]
121738601: ubiquitin-conjugating enzyme E2 W [K10688; EC 2.3.2.23, 2.3.2.25]
Bruce (121725892): baculoviral IAP repeat-containing protein 6 isoform X1 [K10586; EC 2.3.2.23]
Ube3a (121728723): ubiquitin-protein ligase E3A isoform X1 [K10587; EC 2.3.2.26]
121732121: ubiquitin-protein ligase E3B [K10588; EC 2.3.2.26]
121730500: LOW QUALITY PROTEIN: ubiquitin-protein ligase E3C [K10589; EC 2.3.2.26]
Smurf (121732680): E3 ubiquitin-protein ligase SMURF2-like [K04678; EC 2.3.2.26]
121732683: E3 ubiquitin-protein ligase Smurf1-like [K04678; EC 2.3.2.26]
Su(dx) (121726682): E3 ubiquitin-protein ligase Su(dx) isoform X1 [K05633; EC 2.3.2.26]
ctrip (121729912): E3 ubiquitin-protein ligase TRIP12 [K10590; EC 2.3.2.26]
Nedd4 (121737068): E3 ubiquitin-protein ligase Nedd-4 [K10591; EC 2.3.2.26]
hyd (121729663): E3 ubiquitin-protein ligase hyd isoform X1 [K10593; EC 2.3.2.26]
HERC2 (121729456): probable E3 ubiquitin-protein ligase HERC2 [K10595; EC 2.3.2.26]
Herc4 (121727446): probable E3 ubiquitin-protein ligase HERC4 isoform X1 [K10615; EC 2.3.2.26]
Ube4A (121733464): ubiquitin conjugation factor E4 A [K10596; EC 2.3.2.27]
Ube4B (121735465): ubiquitin conjugation factor E4 B [K10597; EC 2.3.2.27]
STUB1 (121732580): E3 ubiquitin-protein ligase CHIP [K09561; EC 2.3.2.27]
121732043: RING-type E3 ubiquitin-protein ligase PPIL2 [K10598; EC 5.2.1.8]
Prp19 (121731945): pre-mRNA-processing factor 19 [K10599; EC 2.3.2.27]
121733855: E3 ubiquitin-protein ligase Mdm2-like isoform X1 [K06643; EC 2.3.2.27]
Cbl (121738099): E3 ubiquitin-protein ligase CBL-B-B isoform X1 [K04707; EC 2.3.2.27]
121739144: E3 ubiquitin-protein ligase siah-1 isoform X1 [K04506; EC 2.3.2.27]
121731737: E3 ubiquitin-protein ligase SIAH1A-like [K04506; EC 2.3.2.27]
121732633: E3 ubiquitin-protein ligase SIAH1-like [K04506; EC 2.3.2.27]
121728824: TNF receptor-associated factor 6-like [K03175; EC 2.3.2.27]
121740341: E3 ubiquitin-protein ligase COP1-like [K10143; EC 2.3.2.27]
Rchy1 (121737196): RING finger and CHY zinc finger domain-containing protein 1 [K10144; EC 2.3.2.27]
Diap2 (121733721): baculoviral IAP repeat-containing protein 2 isoform X1 [K16060]
Iap (121733704): baculoviral IAP repeat-containing protein 2 isoform X1 [K16061]
Su(var)2-10 (121737354): E3 SUMO-protein ligase PIAS3 isoform X1 [K04706; EC 2.3.2.-]
sip3 (121726017): E3 ubiquitin-protein ligase synoviolin A [K10601; EC 2.3.2.27]
121739797: protein PFC0760c-like isoform X1 [K10605; EC 2.3.2.27]
Fancl (121738631): E3 ubiquitin-protein ligase FANCL isoform X1 [K10606; EC 2.3.2.27]
121731769: uncharacterized protein LOC121731769 isoform X1 [K10608; EC 2.3.2.27]
Roc1a (121728616): RING-box protein 1A [K03868; EC 2.3.2.32]
Cul1 (121737860): cullin-1 [K03347]
SkpA (121728713): S-phase kinase-associated protein 1 [K03094]
slmb (121725672): F-box/WD repeat-containing protein 11 [K03362]
Skp2 (121736555): S-phase kinase-associated protein 2 [K03875]
ago (121738779): F-box/WD repeat-containing protein 7 [K10260]
Cul2 (121727419): cullin-2 [K03870]
EloC (121734490): elongin-C isoform X1 [K03872]
121725260: elongin-B isoform X1 [K03873]
Vhl (121727679): von Hippel-Lindau disease tumor suppressor [K03871]
Cul3 (121740254): cullin-3 isoform X1 [K03869]
Keap1 (121731347): kelch-like ECH-associated protein 1B isoform X1 [K10456]
RhoBTB (121737610): rho-related BTB domain-containing protein 1 [K07868]
Cul4 (121730548): cullin-4A [K10609]
pic (121726122): DNA damage-binding protein 1 [K10610]
abo (121734265): DET1 homolog [K10571]
Roc2 (121730042): RING-box protein 2 [K10611]
Cul5 (121733694): cullin-5 [K10612]
morula (121725971): anaphase-promoting complex subunit 2 [K03349]
fzy (121733567): cell division cycle protein 20 homolog [K03363]
121732575: protein cortex-like isoform X1 [K03363]
fzr (121729342): fizzy-related protein homolog [K03364]
shtd (121734691): anaphase-promoting complex subunit 1 [K03348]
Cdc27 (121738544): cell division cycle protein 27 homolog [K03350]
APC4 (121729178): anaphase-promoting complex subunit 4 [K03351]
ida (121732828): anaphase-promoting complex subunit 5 [K03352]
Cdc16 (121725527): cell division cycle protein 16 homolog [K03353]
Cdc23 (121733938): cell division cycle protein 23 homolog [K03355]
APC10 (121728719): anaphase-promoting complex subunit 10 [K03357]
121733235: anaphase-promoting complex subunit 13 [K12456]
